One subsystem of KBase model GCF_000632845.1, a genome-scale metabolic model of Ehrlichia japonica: 10 reactions and 5 genes.
The model file names no subsystems; reactions are grouped by the subsystem or pathway that their identifiers have in BiGG, VMH, KEGG or MetaCyc, so a group may be only a fragment of its pathway.

1. CoA:apo-[acyl-carrier-protein] pantetheinephosphotransferase, EC 2.7.8.-, 2.7.8.7
   CoA + apo-ACP ⇌ Adenosine 3-5-bisphosphate + ACP  (cytosol)
   Genes: EHF_RS02935
   KEGG R01625

2. ATP:pantothenate 4'-phosphotransferase, EC 2.7.1.33
   ATP + PAN ⇌ ADP + H+ + 4-phosphopantothenate  (cytosol)
   Genes: EHF_RS03685
   KEGG R03018

3. (R)-4'-Phosphopantothenate:L-cysteine ligase, EC 6.3.2.5
   CTP + L-Cysteine + 4-phosphopantothenate → PPi + CMP + 2 H+ + (R)-4'-Phosphopantothenoyl-L-cysteine  (cytosol)
   KEGG R04231

4. N-[(R)-4'-Phosphopantothenoyl]-L-cysteine carboxy-lyase, EC 4.1.1.36
   H+ + (R)-4'-Phosphopantothenoyl-L-cysteine → CO2 + Phosphopantetheine  (cytosol)
   Genes: EHF_RS04390
   KEGG R03269

5. ATP:pantetheine-4'-phosphate adenylyltransferase, EC 2.7.7.3
   ATP + Phosphopantetheine ⇌ PPi + Dephospho-CoA  (cytosol)
   Genes: EHF_RS02915
   KEGG R03035

6. ATP:dephospho-CoA 3'-phosphotransferase, EC 2.7.1.24
   ATP + Dephospho-CoA → ADP + CoA + H+  (cytosol)
   Genes: EHF_RS03170
   KEGG R00130

7. 2,3-Dihydroxy-3-methylbutanoate:NADP+ oxidoreductase (isomerizing), EC 1.1.1.86
   NADPH + H+ + ALCTT → NADP + 2,3-Dihydroxy-isovalerate  (cytosol)
   KEGG R03051

8. 2,3-Dihydroxy-3-methylbutanoate hydro-lyase, EC 4.2.1.9
   2,3-Dihydroxy-isovalerate → H2O + 3-Methyl-2-oxobutanoate  (cytosol)
   KEGG R01209

9. 5,10-Methylenetetrahydrofolate:3-methyl-2-oxobutanoate hydroxymethyltransferase, EC 2.1.2.11
   H2O + 3-Methyl-2-oxobutanoate + 5-10-Methylenetetrahydrofolate → Tetrahydrofolate + 2-Dehydropantoate  (cytosol)
   KEGG R01226

10. (R)-Pantoate:NADP+ 2-oxidoreductase, EC 1.1.1.169
   NADPH + H+ + 2-Dehydropantoate → NADP + Pantoate  (cytosol)
   KEGG R02472

Genes: EHF_RS03170, EHF_RS02915, EHF_RS02935, EHF_RS03685, EHF_RS04390

Subsystem: Pantothenate and CoA biosynthesis